RNA biosynthesis > RNA polymerase I-dependent transcription > CCG-interacting transcriptional regulator (CBP)
Avicennia marina, MapMan bin assignment (PLAZA 5.0)

Identifier: 15.2.4
Parent bin: RNA biosynthesis > RNA polymerase I-dependent transcription

Genes assigned to this bin (2):
- MSTRG.20127
- MSTRG.16773
